A KEGG organism pathway
Organism: Ichthyobacterium seriolicida (Prokaryotes > Bacteria > Bacteroidota > Ichthyobacterium)
Genes are placed on KEGG's reference pathway by orthology. The organism may not use every step.
Only part of this genome's gene assignments is listed here.

Reactions:
  Glycine => Glycyl-tRNA(Gly). ATP + Glycine + tRNA(Gly) <=> AMP + Diphosphate + Glycyl-tRNA(Gly) (R03654, EC 6.1.1.14). Catalysed by glycyl-tRNA synthetase: JBKA6_0435.
  L-Histidine => L-Histidyl-tRNA(His). ATP + L-Histidine + tRNA(His) <=> AMP + Diphosphate + L-Histidyl-tRNA(His) (R03655, EC 6.1.1.21). Catalysed by histidyl-tRNA synthetase: JBKA6_0530.
  L-Methionine => L-Methionyl-tRNA. ATP + L-Methionine + tRNA(Met) <=> AMP + Diphosphate + L-Methionyl-tRNA (R03659, EC 6.1.1.10). Catalysed by methionyl-tRNA synthetase: JBKA6_0680.
  L-Phenylalanine => L-Phenylalanyl-tRNA(Phe). ATP + L-Phenylalanine + tRNA(Phe) <=> AMP + Diphosphate + L-Phenylalanyl-tRNA(Phe) (R03660, EC 6.1.1.20). Catalysed by phenylalanyl-tRNA synthetase alpha chain: JBKA6_0132.
  L-Glutamate => L-Glutamyl-tRNA(Glu). tRNA(Glu) + L-Glutamate + ATP <=> L-Glutamyl-tRNA(Glu) + Diphosphate + AMP (R05578, EC 6.1.1.17). Catalysed by glutamyl-tRNA synthetase: JBKA6_0574.

Other genes on the map:
  JBKA6_t0003: tRNA-His [K14226]
  JBKA6_t0006: tRNA-Trp [K14235]

Name of this pathway: Aminoacyl-tRNA biosynthesis - Ichthyobacterium seriolicida
KEGG pathway ise00970
Class: Genetic Information Processing > Translation
